A KEGG organism pathway
Organism: Sideroxyarcus emersonii (Prokaryotes > Bacteria > Betaproteobacteria > Sideroxyarcus)
Derived from the reference map by orthology, which does not show that the pathway is active here.

Reactions:
L-Glutamate <=> Ammonia + 2-Oxoglutarate. L-Glutamate + NADP+ + H2O <=> 2-Oxoglutarate + Ammonia + NADPH + H+ (R00248, EC 1.4.1.13). Catalysed by glutamate synthase (NADPH) large chain: MIZ01_0093; glutamate synthase (NADPH) small chain: MIZ01_0094.
L-Glutamine + 2-Oxoglutarate => L-Glutamate. 2 L-Glutamate + NADP+ <=> L-Glutamine + 2-Oxoglutarate + NADPH + H+ (R00114, EC 1.4.1.13). Catalysed by glutamate synthase (NADPH) large chain: MIZ01_0093; glutamate synthase (NADPH) small chain: MIZ01_0094.
L-Glutamate => L-Glutamine. ATP + L-Glutamate + Ammonia <=> ADP + Orthophosphate + L-Glutamine (R00253, EC 6.3.1.2). Catalysed by glutamine synthetase: MIZ01_2664.
L-Glutamine => Ammonia + L-Glutamate. L-Glutamine + H2O <=> L-Glutamate + Ammonia (R00256, EC 6.3.5.5). Catalysed by carbamoyl-phosphate synthase large subunit: MIZ01_0987; carbamoyl-phosphate synthase small subunit: MIZ01_0986.
L-Glutamine => Carbamoyl phosphate. 2 ATP + L-Glutamine + HCO3- + H2O <=> 2 ADP + Orthophosphate + L-Glutamate + Carbamoyl phosphate (R00575, EC 6.3.5.5). Catalysed by carbamoyl-phosphate synthase large subunit: MIZ01_0987; carbamoyl-phosphate synthase small subunit: MIZ01_0986.
L-Glutamine => D-Glucosamine 6-phosphate. L-Glutamine + D-Fructose 6-phosphate <=> L-Glutamate + D-Glucosamine 6-phosphate (R00768, EC 2.6.1.16). Catalysed by glutamine---fructose-6-phosphate transaminase (isomerizing): MIZ01_2713.
L-Glutamine => 5-Phosphoribosylamine. 5-Phosphoribosylamine + Diphosphate + L-Glutamate <=> L-Glutamine + 5-Phospho-alpha-D-ribose 1-diphosphate + H2O (R01072, EC 2.4.2.14). Catalysed by amidophosphoribosyltransferase: MIZ01_1863.
L-Alanine <=> Pyruvate. L-Alanine + 2-Oxoglutarate <=> Pyruvate + L-Glutamate (R00258, EC 2.6.1.2). Catalysed by alanine-synthesizing transaminase: MIZ01_1972.
Pyruvate => L-Alanine. L-Alanine + NAD+ + H2O <=> Pyruvate + Ammonia + NADH + H+ (R00396, EC 1.4.1.1). Catalysed by alanine dehydrogenase: MIZ01_1902.
L-Alanine => Pyruvate. L-Alanine + Glyoxylate <=> Pyruvate + Glycine (R00369, EC 2.6.1.44). Catalysed by alanine-glyoxylate transaminase / serine-glyoxylate transaminase / serine-pyruvate transaminase: MIZ01_1965.
L-Aspartate <=> Oxaloacetate. L-Aspartate + 2-Oxoglutarate <=> Oxaloacetate + L-Glutamate (R00355, EC 2.6.1.1). Catalysed by aspartate aminotransferase: MIZ01_1551.
L-Aspartate => Oxaloacetate. L-Aspartate + H2O + Oxygen <=> Oxaloacetate + Ammonia + Hydrogen peroxide (R00357, EC 1.4.3.16). Catalysed by L-aspartate oxidase: MIZ01_1705.
L-Aspartate <=> L-Asparagine. ATP + L-Aspartate + L-Glutamine + H2O <=> AMP + Diphosphate + L-Asparagine + L-Glutamate (R00578, EC 6.3.5.4). Catalysed by asparagine synthase (glutamine-hydrolysing): MIZ01_1724.
L-Aspartate => N6-(1,2-Dicarboxyethyl)-AMP. GTP + IMP + L-Aspartate <=> GDP + Orthophosphate + N6-(1,2-Dicarboxyethyl)-AMP (R01135, EC 6.3.4.4). Catalysed by adenylosuccinate synthase: MIZ01_1229.
N6-(1,2-Dicarboxyethyl)-AMP => Fumarate. N6-(1,2-Dicarboxyethyl)-AMP <=> Fumarate + AMP (R01083, EC 4.3.2.2). Catalysed by adenylosuccinate lyase: MIZ01_0892.
L-Aspartate => N-Carbamoyl-L-aspartate. Carbamoyl phosphate + L-Aspartate <=> Orthophosphate + N-Carbamoyl-L-aspartate (R01397, EC 2.1.3.2). Catalysed by aspartate carbamoyltransferase catalytic subunit: MIZ01_2673.
L-Aspartate => N-(L-Arginino)succinate. ATP + L-Citrulline + L-Aspartate <=> AMP + Diphosphate + N-(L-Arginino)succinate (R01954, EC 6.3.4.5). Catalysed by argininosuccinate synthase: MIZ01_0954.
N-(L-Arginino)succinate => Fumarate. N-(L-Arginino)succinate <=> Fumarate + L-Arginine (R01086, EC 4.3.2.1). Catalysed by argininosuccinate lyase: MIZ01_0158.

Compounds on the reference map, across all species:
Ammonia; Pyruvate; L-Glutamate; 2-Oxoglutarate; Oxaloacetate; L-Alanine; Succinate; L-Aspartate; L-Glutamine; Fumarate; L-Asparagine; Citrate; Carbamoyl phosphate; Succinate semialdehyde; 4-Aminobutanoate; D-Glucosamine 6-phosphate; D-Aspartate; N-Carbamoyl-L-aspartate; 2-Oxoglutaramate; N-Acetyl-L-aspartate; 2-Oxosuccinamate; 5-Phosphoribosylamine; N-(L-Arginino)succinate; N6-(1,2-Dicarboxyethyl)-AMP; (S)-1-Pyrroline-5-carboxylate; N-Acetylaspartylglutamate; beta-Citryl-L-glutamate; N-Acetylaspartylglutamylglutamate

The pathway described above: Alanine, aspartate and glutamate metabolism - Sideroxyarcus emersonii
KEGG pathway seme00250
Class: Metabolism > Amino acid metabolism

Related pathways:
Glycolysis / Gluconeogenesis; Citrate cycle (TCA cycle); Arginine biosynthesis; Purine metabolism; Pyrimidine metabolism; Glycine, serine and threonine metabolism; Monobactam biosynthesis; Lysine biosynthesis; Arginine and proline metabolism; Histidine metabolism; beta-Alanine metabolism; D-Amino acid metabolism; Glutathione metabolism; Amino sugar and nucleotide sugar metabolism; Pyruvate metabolism; Glyoxylate and dicarboxylate metabolism; Butanoate metabolism; C5-Branched dibasic acid metabolism; Nicotinate and nicotinamide metabolism; Pantothenate and CoA biosynthesis; Porphyrin metabolism; Nitrogen metabolism
